Prephenate biosynthesis in Aeromonas hydrophila subsp. hydrophila ATCC 7966

Class: Metabolic intermediate biosynthesis. Proteins placed by automatic annotation (unreviewed entries).

Sub-pathway: prephenate from chorismate
Step 1 of 1: chorismate mutase (EC 5.4.99.5); prephenate dehydratase (EC 4.2.1.51). Genes: pheA (AHA_1092, A0KH83)
  chorismate = prephenate [RHEA:13897]
  prephenate + H(+) = 3-phenylpyruvate + CO2 + H2O [RHEA:21648]

Not placed at a step:
Other members. Genes: tyrA (AHA_1655, A0KIU0)
